# Cell cycle organisation > organelle division > plastid division > peptidoglycan system

Organism: Triticum dicoccoides
Source: MapMan bin assignment (PLAZA 5.0)

Cell cycle organisation > organelle division > plastid division > peptidoglycan system > UDP-N-acetylmuramic acid pentapeptide formation (4):
LOC119353167 TRIDC1AG031420 TRIDC1BG036880 TRIDC2BG012880

Cell cycle organisation > organelle division > plastid division > peptidoglycan system > GlcNAc:UDP-N-acetylmuramic acid pentapeptide-PP-undecaprenol formation (3):
- LOC119267538 (phospho-N-acetylmuramoyl-pentapeptide-transferase homolog)
- LOC119275443 (phospho-N-acetylmuramoyl-pentapeptide-transferase homolog)
- TRIDC3BG033780

Identifier: 13.6.1.8
Parent bin: Cell cycle organisation > organelle division > plastid division
Child terms with annotated genes: Cell cycle organisation > organelle division > plastid division > peptidoglycan system > UDP-N-acetylmuramic acid pentapeptide formation (4); Cell cycle organisation > organelle division > plastid division > peptidoglycan system > GlcNAc:UDP-N-acetylmuramic acid pentapeptide-PP-undecaprenol formation (3)
